# Vitamin B6 metabolism - Tessaracoccus defluvii
KEGG pathway tdf00750
Organism: Tessaracoccus defluvii (Prokaryotes > Bacteria > Actinomycetota > Tessaracoccus)
Genes are placed on KEGG's reference pathway by orthology. The organism may not use every step.
Class: Metabolism > Metabolism of cofactors and vitamins

Reactions
  2-Oxo-3-hydroxy-4-phosphobutanoate <=> O-Phospho-4-hydroxy-L-threonine. O-Phospho-4-hydroxy-L-threonine + 2-Oxoglutarate <=> 2-Oxo-3-hydroxy-4-phosphobutanoate + L-Glutamate (R05085, EC 2.6.1.52). Catalysed by phosphoserine aminotransferase: H9L22_11310.
  O-Phospho-4-hydroxy-L-threonine => 4-Hydroxy-L-threonine. O-Phospho-4-hydroxy-L-threonine + H2O <=> 4-Hydroxy-L-threonine + Orthophosphate (R05086, EC 4.2.3.1). Catalysed by threonine synthase: H9L22_12140.
  Pyridoxal => Pyridoxal phosphate. ATP + Pyridoxal <=> ADP + Pyridoxal phosphate (R00174, EC 2.7.1.35). Catalysed by pyridoxine kinase: pdxY (H9L22_05785).
  Pyridoxine => Pyridoxine phosphate. ATP + Pyridoxine <=> ADP + Pyridoxine phosphate (R01909, EC 2.7.1.35). Catalysed by pyridoxine kinase: pdxY.
  Pyridoxamine => Pyridoxamine phosphate. ATP + Pyridoxamine <=> ADP + Pyridoxamine phosphate (R02493, EC 2.7.1.35). Catalysed by pyridoxine kinase: pdxY.
